Isopentenyl diphosphate biosynthesis via DXP pathway in Terrimesophilobacter mesophilus

Class: Isoprenoid biosynthesis. Proteins placed by automatic annotation (unreviewed entries).

Sub-pathway: isopentenyl diphosphate from 1-deoxy-D-xylulose 5-phosphate
Step 3 of 6: 4-(cytidine 5'-diphospho)-2-C-methyl-D-erythritol kinase (EC 2.7.1.148). Genes: ispE (E3N84_10290, A0A4R8VE04)
  4-CDP-2-C-methyl-D-erythritol + ATP = 4-CDP-2-C-methyl-D-erythritol 2-phosphate + ADP + H(+) [RHEA:18437]
